Organism: Oryza sativa ssp. indica
Source: MapMan bin assignment (PLAZA 5.0)

Genes assigned to this bin (2):
- OsR498G1018639800.01
- OsR498G1119742100.01

MapMan bin: Protein modification > phosphorylation > protein serine/threonine phosphatase superfamily > PPP Fe-Zn-dependent phosphatase families > Shewanella-like phosphatase (SLP)
Identifier: 18.4.25.1.8
Parent bin: Protein modification > phosphorylation > protein serine/threonine phosphatase superfamily > PPP Fe-Zn-dependent phosphatase families
